# FANhyb_rscf00000050.1.g00020.1 targets

Organism: Fragaria x ananassa
Source: PlantRegMap
Method: promoter scan with the factor's binding motif, no further support

Genes with the motif in their promoter (114):
FANhyb_icon00000042_a.1.g00002.1, FANhyb_icon00000338_a.1.g00001.1, FANhyb_icon00000545_a.1.g00001.1, FANhyb_icon00000644_a.1.g00001.1, FANhyb_icon00000831_a.1.g00001.1, FANhyb_icon00001596_a.1.g00001.1, FANhyb_icon00001967_a.1.g00001.1, FANhyb_icon00002058_a.1.g00001.1, FANhyb_icon00002438_a.1.g00001.1, FANhyb_icon00003539_a.1.g00001.1, FANhyb_icon00004293_a.1.g00001.1, FANhyb_icon00006051_a.1.g00001.1, FANhyb_icon00006539_a.1.g00001.1, FANhyb_icon00006734_a.1.g00001.1, FANhyb_icon00007132_a.1.g00001.1, FANhyb_icon00011367_a.1.g00001.1, FANhyb_icon00012244_a.1.g00001.1, FANhyb_icon00012348_a.1.g00001.1, FANhyb_icon00013579_a.1.g00001.1, FANhyb_icon00013885_a.1.g00001.1, FANhyb_icon00014814_a.1.g00001.1, FANhyb_icon00016601_a.1.g00001.1, FANhyb_icon00020072_a.1.g00001.1, FANhyb_icon00023859_a.1.g00001.1, FANhyb_icon00025527_a.1.g00001.1,
FANhyb_icon00025781_a.1.g00001.1, FANhyb_icon00025990_a.1.g00001.1, FANhyb_icon00026682_a.1.g00001.1, FANhyb_icon00027066_a.1.g00001.1, FANhyb_icon00033630_a.1.g00001.1, FANhyb_icon00036180_a.1.g00001.1, FANhyb_icon00036528_a.1.g00001.1, FANhyb_icon00051575_a.1.g00001.1, FANhyb_icon00054194_a.1.g00001.1, FANhyb_icon00055649_a.1.g00001.1, FANhyb_icon17694399_o.1.g00001.1, FANhyb_icon18285853_s.1.g00001.1, FANhyb_icon18543567_r.1.g00001.1, FANhyb_icon18587243_o.1.g00001.1, FANhyb_icon18634183_o.1.g00001.1, FANhyb_icon18897003_s.1.g00001.1, FANhyb_icon18948197_o.1.g00001.1, FANhyb_icon19184733_s.1.g00001.1, FANhyb_icon19184733_s.1.g00002.1, FANhyb_icon19447423_s.1.g00001.1, FANhyb_rscf00000033.1.g00019.1, FANhyb_rscf00000045.1.g00008.1, FANhyb_rscf00000045.1.g00009.1, FANhyb_rscf00000053.1.g00009.1, FANhyb_rscf00000113.1.g00015.1,
FANhyb_rscf00000113.1.g00016.1, FANhyb_rscf00000117.1.g00011.1, FANhyb_rscf00000174.1.g00002.1, FANhyb_rscf00000174.1.g00005.1, FANhyb_rscf00000177.1.g00002.1, FANhyb_rscf00000191.1.g00001.1, FANhyb_rscf00000253.1.g00012.1, FANhyb_rscf00000342.1.g00009.1, FANhyb_rscf00000344.1.g00009.1, FANhyb_rscf00000382.1.g00005.1, FANhyb_rscf00000456.1.g00007.1, FANhyb_rscf00000459.1.g00005.1, FANhyb_rscf00000531.1.g00005.1, FANhyb_rscf00000531.1.g00006.1, FANhyb_rscf00000572.1.g00003.1, FANhyb_rscf00000671.1.g00002.1, FANhyb_rscf00000688.1.g00003.1, FANhyb_rscf00000735.1.g00002.1, FANhyb_rscf00000755.1.g00004.1, FANhyb_rscf00000755.1.g00006.1, FANhyb_rscf00000767.1.g00003.1, FANhyb_rscf00000784.1.g00007.1, FANhyb_rscf00000832.1.g00005.1, FANhyb_rscf00000844.1.g00002.1, FANhyb_rscf00000864.1.g00001.1,
FANhyb_rscf00000864.1.g00002.1, FANhyb_rscf00000867.1.g00004.1, FANhyb_rscf00000868.1.g00005.1, FANhyb_rscf00000908.1.g00003.1, FANhyb_rscf00000909.1.g00008.1, FANhyb_rscf00000926.1.g00003.1, FANhyb_rscf00000926.1.g00004.1, FANhyb_rscf00001103.1.g00001.1, FANhyb_rscf00001143.1.g00006.1, FANhyb_rscf00001314.1.g00001.1, FANhyb_rscf00001320.1.g00001.1, FANhyb_rscf00001402.1.g00003.1, FANhyb_rscf00001609.1.g00004.1, FANhyb_rscf00001698.1.g00001.1, FANhyb_rscf00001784.1.g00001.1, FANhyb_rscf00002017.1.g00001.1, FANhyb_rscf00002178.1.g00001.1, FANhyb_rscf00002178.1.g00002.1, FANhyb_rscf00002258.1.g00002.1, FANhyb_rscf00002299.1.g00002.1, FANhyb_rscf00002321.1.g00003.1, FANhyb_rscf00002473.1.g00001.1, FANhyb_rscf00002647.1.g00002.1, FANhyb_rscf00002848.1.g00002.1, FANhyb_rscf00002859.1.g00001.1,
FANhyb_rscf00002942.1.g00001.1, FANhyb_rscf00003015.1.g00003.1, FANhyb_rscf00003675.1.g00001.1, FANhyb_rscf00003679.1.g00001.1, FANhyb_rscf00003688.1.g00001.1, FANhyb_rscf00003713.1.g00001.1, FANhyb_rscf00003789.1.g00002.1, FANhyb_rscf00003853.1.g00001.1, FANhyb_rscf00004120.1.g00003.1, FANhyb_rscf00004179.1.g00002.1, FANhyb_rscf00004592.1.g00002.1, FANhyb_rscf00005871.1.g00001.1, FANhyb_rscf00006277.1.g00001.1, FANhyb_rscf00007170.1.g00001.1
